Protein lipoylation via endogenous pathway in Pedobacter caeni

Class: Protein modification. Proteins placed by automatic annotation (unreviewed entries).

Sub-pathway: protein N(6)-(lipoyl)lysine from octanoyl-[acyl-carrier-protein]
Step 1 of 2: lipoyl(octanoyl) transferase (EC 2.3.1.181). Genes: lipB (SAMN04488522_103132, A0A1M5D9M3)
  octanoyl-[ACP] + L-lysyl-[protein] = N(6)-octanoyl-L-lysyl-[protein] + holo-[ACP] + H(+) [RHEA:17665]
Step 2 of 2: lipoyl synthase (EC 2.8.1.8). Genes: lipA (SAMN04488522_103418, A0A1M5DX45)
  [[Fe-S] cluster scaffold protein carrying a second [4Fe-4S](2+) cluster] + N(6)-octanoyl-L-lysyl-[protein] + 2 oxidized [2Fe-2S]-[ferredoxin] + 2 S-adenosyl-L-methionine + 4 H(+) = [[Fe-S] cluster scaffold protein] + N(6)-[(R)-dihydrolipoyl]-L-lysyl-[protein] + 4 Fe(3+) + 2 hydrogen sulfide + 2 5'-deoxyadenosine + 2 L-methionine + 2 reduced [2Fe-2S]-[ferredoxin] [RHEA:16585]
